# Cytoskeleton organisation > microtubular network > Kinesin microtubule-based motor protein activities > motor protein (Kinesin-7)

Organism: Populus trichocarpa
Source: MapMan bin assignment (PLAZA 5.0)

Genes assigned to this bin (15):
LOC7470020, LOC7490672, LOC18099220, LOC7455631, LOC7463991, LOC7496086, LOC7453885, LOC7463146, LOC7486757, LOC18100283, LOC7488042, LOC7464002, LOC7453601, LOC7488857, LOC18101231

Identifier: 20.1.3.6
Parent bin: Cytoskeleton organisation > microtubular network > Kinesin microtubule-based motor protein activities
